Organism: Hordeum vulgare
Source: MapMan bin assignment (PLAZA 5.0)

Genes assigned to this bin (2):
- Horvu_MOREX_2H01G554300
- Horvu_MOREX_7H01G063900

MapMan bin: Carbohydrate metabolism > starch metabolism > biosynthesis > starch synthase activities > granule-bound starch (amylose) synthase
Identifier: 3.2.2.4.6
Parent bin: Carbohydrate metabolism > starch metabolism > biosynthesis > starch synthase activities
